Organism: Nicotiana tabacum
Source: PlantRegMap

Genes with the motif in their promoter (756):
LOC107758914, LOC107758950, LOC107758977, LOC107759101, LOC107759382, LOC107759404, LOC107759441, LOC107759444, LOC107759490, LOC107759660, LOC107759691, LOC107759892, LOC107760047, LOC107760084, LOC107760116, LOC107760204, LOC107760219, LOC107760331, LOC107760567, LOC107760634, LOC107760743, LOC107760843, LOC107760978, LOC107761031, LOC107761388,
LOC107761576, LOC107761617, LOC107761732, LOC107761753, LOC107761866, LOC107761951, LOC107762047, LOC107762148, LOC107762236, LOC107762249, LOC107762269, LOC107762299, LOC107762313, LOC107762336, LOC107762414, LOC107762432, LOC107762511, LOC107762557, LOC107762783, LOC107762803, LOC107762819, LOC107762915, LOC107763260, LOC107763268, LOC107763305,
LOC107763320, LOC107763409, LOC107763614, LOC107763757, LOC107763795, LOC107763834, LOC107763952, LOC107764065, LOC107764075, LOC107764188, LOC107764318, LOC107764832, LOC107765011, LOC107765126, LOC107765142, LOC107765250, LOC107765337, LOC107765350, LOC107765354, LOC107765647, LOC107765705, LOC107765719, LOC107765837, LOC107765862, LOC107765866,
LOC107765868, LOC107765971, LOC107766010, LOC107766049, LOC107766329, LOC107766566, LOC107766628, LOC107766643, LOC107766972, LOC107766973, LOC107767031, LOC107767077, LOC107767247, LOC107767378, LOC107767386, LOC107767387, LOC107767413, LOC107767454, LOC107767494, LOC107767563, LOC107767623, LOC107767722, LOC107767781, LOC107767903, LOC107767957,
LOC107768058, LOC107768118, LOC107768389, LOC107768562, LOC107768567, LOC107768580, LOC107768673, LOC107768685, LOC107768916, LOC107768939, LOC107768996, LOC107769280, LOC107769319, LOC107769320, LOC107769521, LOC107769672, LOC107769697, LOC107769698, LOC107769841, LOC107769883, LOC107769922, LOC107770044, LOC107770218, LOC107770253, LOC107770280,
LOC107770281, LOC107770407, LOC107770506, LOC107770605, LOC107770690, LOC107770933, LOC107770958, LOC107770999, LOC107771009, LOC107771065, LOC107771123, LOC107771182, LOC107771395, LOC107771717, LOC107771726, LOC107771823, LOC107772064, LOC107772105, LOC107772165, LOC107772210, LOC107772232, LOC107772399, LOC107772460, LOC107772539, LOC107772594,
LOC107772707, LOC107773090, LOC107773420, LOC107774004, LOC107774009, LOC107774040, LOC107774198, LOC107774244, LOC107774323, LOC107774356, LOC107774721, LOC107774908, LOC107775024, LOC107775060, LOC107775124, LOC107775151, LOC107775386, LOC107775454, LOC107775622, LOC107775666, LOC107775805, LOC107775960, LOC107776062, LOC107776136, LOC107776173,
LOC107776176, LOC107776207, LOC107776222, LOC107776338, LOC107776410, LOC107776445, LOC107776554, LOC107776568, LOC107776690, LOC107776801, LOC107776803, LOC107777049, LOC107777800, LOC107777858, LOC107778006, LOC107778584, LOC107778623, LOC107778671, LOC107778678, LOC107778687, LOC107778712, LOC107778786, LOC107778787, LOC107778814, LOC107778929,
LOC107778930, LOC107779240, LOC107779582, LOC107779589, LOC107779683, LOC107779723, LOC107779735, LOC107779758, LOC107779762, LOC107779812, LOC107779991, LOC107780022, LOC107780179, LOC107780233, LOC107780322, LOC107780455, LOC107780485, LOC107780512, LOC107780563, LOC107780571, LOC107780700, LOC107780753, LOC107780768, LOC107780841, LOC107780936,
LOC107780970, LOC107780981, LOC107780987, LOC107781013, LOC107781022, LOC107781322, LOC107781492, LOC107781500, LOC107781506, LOC107781570, LOC107781704, LOC107781779, LOC107781855, LOC107781976, LOC107782050, LOC107782053, LOC107782172, LOC107782272, LOC107782303, LOC107782434, LOC107782545, LOC107782744, LOC107782841, LOC107782861, LOC107782982,
LOC107783253, LOC107783281, LOC107783361, LOC107783389, LOC107783491, LOC107783535, LOC107783722, LOC107783818, LOC107783965, LOC107784250, LOC107784258, LOC107784333, LOC107784534, LOC107784543, LOC107784596, LOC107784713, LOC107784714, LOC107784761, LOC107784786, LOC107784952, LOC107785102, LOC107785125, LOC107785311, LOC107785422, LOC107785492,
LOC107785511, LOC107785575, LOC107785605, LOC107785633, LOC107786242, LOC107786248, LOC107786335, LOC107786351, LOC107786517, LOC107786632, LOC107786890, LOC107786891, LOC107787001, LOC107787095, LOC107787108, LOC107787133, LOC107787184, LOC107787213, LOC107787233, LOC107787731, LOC107787845, LOC107788154, LOC107788177, LOC107788299, LOC107788455,
LOC107788567, LOC107788663, LOC107788705, LOC107788716, LOC107789072, LOC107789221, LOC107789277, LOC107789343, LOC107789442, LOC107789455, LOC107789489, LOC107789807, LOC107789838, LOC107789884, LOC107789920, LOC107790256, LOC107790329, LOC107790423, LOC107790469, LOC107790494, LOC107790496, LOC107790502, LOC107790538, LOC107790707, LOC107790720,
LOC107790737, LOC107790772, LOC107790856, LOC107790931, LOC107791137, LOC107791262, LOC107791318, LOC107791319, LOC107791464, LOC107791516, LOC107791599, LOC107791629, LOC107791636, LOC107791724, LOC107791962, LOC107792048, LOC107792104, LOC107792234, LOC107792301, LOC107792426, LOC107792439, LOC107792517, LOC107792580, LOC107792650, LOC107792692,
LOC107792893, LOC107792995, LOC107792997, LOC107793202, LOC107793378, LOC107793380, LOC107793546, LOC107793578, LOC107793621, LOC107793661, LOC107793741, LOC107793806, LOC107793876, LOC107793892, LOC107794116, LOC107794176, LOC107794208, LOC107794258, LOC107794274, LOC107794316, LOC107794431, LOC107794720, LOC107794786, LOC107794787, LOC107794871,
LOC107795314, LOC107795498, LOC107795556, LOC107795570, LOC107795620, LOC107795654, LOC107795765, LOC107795885, LOC107796380, LOC107796643, LOC107796710, LOC107797004, LOC107797109, LOC107797146, LOC107797291, LOC107797347, LOC107797571, LOC107797582, LOC107797681, LOC107797714, LOC107797733, LOC107797744, LOC107797916, LOC107797981, LOC107798001,
LOC107798028, LOC107798036, LOC107798200, LOC107798297, LOC107798358, LOC107798406, LOC107798869, LOC107799226, LOC107799234, LOC107799239, LOC107799308, LOC107799355, LOC107799423, LOC107799437, LOC107799450, LOC107799505, LOC107799513, LOC107799514, LOC107799588, LOC107799613, LOC107799647, LOC107799798, LOC107799810, LOC107799891, LOC107800260,
LOC107800404, LOC107800415, LOC107800514, LOC107800515, LOC107800568, LOC107800577, LOC107800620, LOC107800682, LOC107801306, LOC107801352, LOC107801372, LOC107801567, LOC107802210, LOC107802244, LOC107802349, LOC107802352, LOC107802420, LOC107802430, LOC107802432, LOC107802485, LOC107802669, LOC107802716, LOC107802807, LOC107802944, LOC107802957,
LOC107803208, LOC107803325, LOC107803488, LOC107803509, LOC107803522, LOC107803627, LOC107803725, LOC107803947, LOC107804119, LOC107804217, LOC107804219, LOC107804322, LOC107804424, LOC107804473, LOC107804531, LOC107804555, LOC107804691, LOC107804730, LOC107804777, LOC107804782, LOC107804783, LOC107804866, LOC107804917, LOC107805016, LOC107805342,
LOC107805392, LOC107805449, LOC107805469, LOC107805832, LOC107805941, LOC107806034, LOC107806295, LOC107806316, LOC107806798, LOC107806871, LOC107807163, LOC107807260, LOC107807261, LOC107807318, LOC107807360, LOC107807709, LOC107807717, LOC107807761, LOC107807911, LOC107808081, LOC107808119, LOC107808313, LOC107808438, LOC107808518, LOC107808545,
LOC107808635, LOC107808636, LOC107808681, LOC107808816, LOC107808879, LOC107808939, LOC107809032, LOC107809097, LOC107809224, LOC107809233, LOC107809513, LOC107809564, LOC107809731, LOC107809833, LOC107809887, LOC107809922, LOC107809941, LOC107809976, LOC107810102, LOC107810109, LOC107810188, LOC107810238, LOC107810244, LOC107810281, LOC107810289,
LOC107810375, LOC107810435, LOC107810531, LOC107810715, LOC107810804, LOC107810805, LOC107810856, LOC107810877, LOC107810914, LOC107810947, LOC107811198, LOC107811203, LOC107811211, LOC107811267, LOC107811283, LOC107811308, LOC107811357, LOC107811425, LOC107811536, LOC107811585, LOC107811732, LOC107811778, LOC107811848, LOC107811854, LOC107811892,
LOC107811910, LOC107812057, LOC107812087, LOC107812209, LOC107812234, LOC107812279, LOC107812310, LOC107812431, LOC107812722, LOC107812756, LOC107812759, LOC107812937, LOC107812965, LOC107812972, LOC107812991, LOC107812997, LOC107813160, LOC107813182, LOC107813185, LOC107813239, LOC107813268, LOC107813309, LOC107813775, LOC107813800, LOC107813926,
LOC107814096, LOC107814235, LOC107814326, LOC107814386, LOC107814407, LOC107814422, LOC107814541, LOC107814544, LOC107814590, LOC107814737, LOC107814844, LOC107814910, LOC107814955, LOC107815267, LOC107815375, LOC107815726, LOC107815747, LOC107815765, LOC107815872, LOC107815898, LOC107815933, LOC107815957, LOC107815991, LOC107816242, LOC107816595,
LOC107816790, LOC107816903, LOC107816961, LOC107816984, LOC107817020, LOC107817070, LOC107817227, LOC107817843, LOC107817940, LOC107817997, LOC107818128, LOC107818316, LOC107818389, LOC107818404, LOC107818439, LOC107818495, LOC107818713, LOC107818718, LOC107818867, LOC107818924, LOC107818994, LOC107819187, LOC107819251, LOC107819366, LOC107819560,
LOC107819693, LOC107819920, LOC107820566, LOC107820900, LOC107820935, LOC107820967, LOC107821120, LOC107821187, LOC107821326, LOC107821364, LOC107821638, LOC107822131, LOC107822409, LOC107822418, LOC107822465, LOC107822660, LOC107822661, LOC107822710, LOC107822851, LOC107823092, LOC107823132, LOC107823181, LOC107823254, LOC107823400, LOC107823446,
LOC107823490, LOC107823514, LOC107823760, LOC107823761, LOC107823770, LOC107823908, LOC107824251, LOC107824441, LOC107824688, LOC107824689, LOC107824748, LOC107824792, LOC107824990, LOC107825014, LOC107825019, LOC107825087, LOC107825124, LOC107825445, LOC107825578, LOC107825687, LOC107825775, LOC107825788, LOC107826038, LOC107826117, LOC107826143,
LOC107826169, LOC107826365, LOC107826434, LOC107826527, LOC107826544, LOC107826570, LOC107826631, LOC107826649, LOC107826936, LOC107827053, LOC107827152, LOC107827235, LOC107827457, LOC107827509, LOC107827624, LOC107827694, LOC107827903, LOC107827949, LOC107828061, LOC107828104, LOC107828130, LOC107828145, LOC107828152, LOC107828191, LOC107828296,
LOC107828315, LOC107828323, LOC107828338, LOC107828487, LOC107828565, LOC107828663, LOC107828818, LOC107828911, LOC107828921, LOC107828991, LOC107829158, LOC107829161, LOC107829206, LOC107829244, LOC107829249, LOC107829396, LOC107829426, LOC107829451, LOC107829483, LOC107829581, LOC107829617, LOC107829879, LOC107829940, LOC107830046, LOC107830084,
LOC107830293, LOC107830480, LOC107830483, LOC107830867, LOC107830959, LOC107831020, LOC107831042, LOC107831107, LOC107831209, LOC107831218, LOC107831332, LOC107831532, LOC107831714, LOC107831740, LOC107831756, LOC107831872, LOC107831944, LOC107831975, LOC107832344, LOC107832642, orf152, TRNAA-AGC, TRNAE-UUC, TRNAG-GCC, TRNAI-AAU,
TRNAL-UAG, TRNAM-CAU, TRNAN-AUU, TRNAQ-CUG, TRNAW-CCA, trnI(cau)

Regulon: LOC107791029 targets
